Exopolysaccharide biosynthesis - Streptomyces akebiae
KEGG pathway sakb00543
Organism: Streptomyces akebiae (Prokaryotes > Bacteria > Actinomycetota > Streptomyces)
Projected from a reference pathway through KEGG orthologs, so not all of it need apply to this organism.
Class: Metabolism > Glycan biosynthesis and metabolism

Genes
  K1J60_14090: undecaprenyl/decaprenyl-phosphate alpha-N-acetylglucosaminyl 1-phosphate transferase [K02851; EC 2.7.8.33, 2.7.8.35]
  K1J60_20085: undecaprenyl/decaprenyl-phosphate alpha-N-acetylglucosaminyl 1-phosphate transferase [K02851; EC 2.7.8.33, 2.7.8.35]
